Phytohormone action > strigolactone > biosynthesis > monooxygenase (MAX1)
Lonicera japonica, MapMan bin assignment (PLAZA 5.0)

Identifier: 11.9.1.4
Parent bin: Phytohormone action > strigolactone > biosynthesis

Genes assigned to this bin (1):
- Lj7A265T34
